Pathway: Bacterial secretion system - Actinomyces viscosus
KEGG pathway avc03070
Organism: Actinomyces viscosus (Prokaryotes > Bacteria > Actinomycetota > Actinomyces)
The steps and any description are KEGG's general ones. This genome's genes are matched to them by orthology.
Class: Environmental Information Processing > Membrane transport

[Genes]
* secDF (NCTC10951_00678): preprotein translocase subunit SecD [K03072]
* secF (NCTC10951_00679): preprotein translocase subunit SecF [K03074]
* secE (NCTC10951_02872): Preprotein translocase subunit secE [K03073]
* NCTC10951_00843: preprotein translocase subunit SecG [K03075]
* secY (NCTC10951_02912): preprotein translocase subunit SecY [K03076]
* NCTC10951_00677: preprotein translocase subunit YajC [K03210]
* misCA (NCTC10951_02297): Stage III sporulation protein J [K03217]
* secA (NCTC10951_01471): preprotein translocase subunit SecA [K03070; EC 7.4.2.8]
* ftsY (NCTC10951_01181): Cell division protein FtsY homolog [K03110]
* ffh (NCTC10951_01174): p48 [K03106; EC 3.6.5.4]
* tatAd (NCTC10951_00790): Sec-independent protein translocase protein TatAd [K03116]
* tatC2 (NCTC10951_00791): Sec-independent protein translocase protein TatCy [K03118]
